Phenylalanine, tyrosine and tryptophan biosynthesis - Exiguobacterium aurantiacum
KEGG pathway eaur00400
Organism: Exiguobacterium aurantiacum (Prokaryotes > Bacteria > Bacilli > Exiguobacterium)
Derived from the reference map by orthology, which does not show that the pathway is active here.
Class: Metabolism > Amino acid metabolism

Tryptophan biosynthesis, chorismate => tryptophan (module M00023, complete in this genome)
1) Chorismate => Anthranilate. Chorismate + Ammonia <=> Anthranilate + Pyruvate + H2O (R00985, EC 4.1.3.27). Catalysed by anthranilate synthase component I: trpE (NMQ00_03785); anthranilate synthase component II: NMQ00_03780. Alternatively: Chorismate + L-Glutamine <=> Anthranilate + Pyruvate + L-Glutamate (R00986, EC 4.1.3.27). Catalysed by anthranilate synthase component I: trpE; anthranilate synthase component II: NMQ00_03780.
2) Anthranilate <=> N-(5-Phospho-D-ribosyl)anthranilate. N-(5-Phospho-D-ribosyl)anthranilate + Diphosphate <=> Anthranilate + 5-Phospho-alpha-D-ribose 1-diphosphate (R01073, EC 2.4.2.18). Catalysed by anthranilate phosphoribosyltransferase: trpD (NMQ00_01700).
3) N-(5-Phospho-D-ribosyl)anthranilate <=> 1-(2-Carboxyphenylamino)-1-deoxy-D-ribulose 5-phosphate (R03509, EC 5.3.1.24). Catalysed by phosphoribosylanthranilate isomerase: NMQ00_01710.
4) 1-(2-Carboxyphenylamino)-1-deoxy-D-ribulose 5-phosphate <=> Indoleglycerol phosphate. 1-(2-Carboxyphenylamino)-1-deoxy-D-ribulose 5-phosphate <=> Indoleglycerol phosphate + CO2 + H2O (R03508, EC 4.1.1.48). Catalysed by indole-3-glycerol phosphate synthase: trpC (NMQ00_01705).
5) Indoleglycerol phosphate <=> L-Tryptophan. L-Serine + Indoleglycerol phosphate <=> L-Tryptophan + D-Glyceraldehyde 3-phosphate + H2O (R02722, EC 4.2.1.20). Catalysed by tryptophan synthase alpha chain: trpA (NMQ00_01720); tryptophan synthase beta chain: trpB (NMQ00_01715).

Shikimate pathway, phosphoenolpyruvate + erythrose-4P => chorismate (module M00022, partly present)
1) Phosphoenolpyruvate + D-Erythrose 4-phosphate => 2-Dehydro-3-deoxy-D-arabino-heptonate 7-phosphate. Phosphoenolpyruvate + D-Erythrose 4-phosphate + H2O <=> 2-Dehydro-3-deoxy-D-arabino-heptonate 7-phosphate + Orthophosphate (R01826, EC 2.5.1.54). Catalysed by 3-deoxy-7-phosphoheptulonate synthase / chorismate mutase: NMQ00_05660.
2) 2-Dehydro-3-deoxy-D-arabino-heptonate 7-phosphate => 3-Dehydroquinate. 2-Dehydro-3-deoxy-D-arabino-heptonate 7-phosphate <=> 3-Dehydroquinate + Orthophosphate (R03083, EC 4.2.3.4). Catalysed by 3-dehydroquinate synthase: NMQ00_09070.
3) 3-Dehydroquinate <=> 3-Dehydroshikimate. 3-Dehydroquinate <=> 3-Dehydroshikimate + H2O (R03084, EC 4.2.1.10). Catalysed by 3-dehydroquinate dehydratase II: aroQ (NMQ00_06530).
4) 3-Dehydroshikimate <=> Shikimate. Shikimate + NADP+ <=> 3-Dehydroshikimate + NADPH + H+ (R02413, EC 1.1.1.25). Catalysed by shikimate dehydrogenase: aroE (NMQ00_11505).
5) Shikimate => Shikimate 3-phosphate. Reaction R02412. No gene is listed for this step.
6) Shikimate 3-phosphate <=> 5-O-(1-Carboxyvinyl)-3-phosphoshikimate. Phosphoenolpyruvate + Shikimate 3-phosphate <=> Orthophosphate + 5-O-(1-Carboxyvinyl)-3-phosphoshikimate (R03460, EC 2.5.1.19). Catalysed by 3-phosphoshikimate 1-carboxyvinyltransferase: aroA (NMQ00_09065).
7) 5-O-(1-Carboxyvinyl)-3-phosphoshikimate => Chorismate. 5-O-(1-Carboxyvinyl)-3-phosphoshikimate <=> Chorismate + Orthophosphate (R01714, EC 4.2.3.5). Catalysed by chorismate synthase: aroC (NMQ00_09075).

Further reactions
Chorismate <=> Prephenate (R01715, EC 5.4.99.5). Catalysed by 3-deoxy-7-phosphoheptulonate synthase / chorismate mutase: NMQ00_05660.
Phenylpyruvate <=> L-Phenylalanine. L-Phenylalanine + 2-Oxoglutarate <=> Phenylpyruvate + L-Glutamate (R00694, EC 2.6.1.1). Catalysed by aspartate aminotransferase: NMQ00_08960.
3-(4-Hydroxyphenyl)pyruvate <=> L-Tyrosine. L-Tyrosine + 2-Oxoglutarate <=> 3-(4-Hydroxyphenyl)pyruvate + L-Glutamate (R00734, EC 2.6.1.1). Catalysed by aspartate aminotransferase: NMQ00_08960.
Indoleglycerol phosphate <=> Indole. Indoleglycerol phosphate <=> Indole + D-Glyceraldehyde 3-phosphate (R02340, EC 4.2.1.20). Catalysed by tryptophan synthase alpha chain: trpA; tryptophan synthase beta chain: trpB.
Indole => L-Tryptophan. L-Serine + Indole <=> L-Tryptophan + H2O (R00674, EC 4.2.1.20). Catalysed by tryptophan synthase alpha chain: trpA; tryptophan synthase beta chain: trpB.
L-Phenylalanine => L-Tyrosine. Tetrahydrobiopterin + L-Phenylalanine + Oxygen <=> Dihydrobiopterin + L-Tyrosine + H2O (R01795, EC 1.14.16.1). Catalysed by phenylalanine-4-hydroxylase: NMQ00_14400.

Modules complete in this genome
Tryptophan biosynthesis, chorismate => tryptophan (M00023)
